One subsystem of Path2Models BMID000000142292, a genome-scale metabolic model of beta proteobacterium CB: 9 reactions and 5 genes.
The model assigns no subsystems; reactions are grouped by the KEGG pathway of their KEGG reaction, so a group may be only a fragment of its pathway. Arrows are two-way because the pipeline did not curate directions.

1. ATP:FMN adenylyltransferase, EC 2.7.7.2
   H(+) + ATP + flavin mononucleotide <=> diphosphate(3-) + FAD  (intracellular)
   Genes: D521_1724

2. GTP 7,8-8,9-dihydrolase (diphosphate-forming), EC 3.5.4.25
   3 H2O + GTP <=> 2 H(+) + diphosphate(3-) + formate + 2,5-diamino-4-hydroxy-6-(5-phosphonatoribosylamino)pyrimidine(3-)  (intracellular)
   Genes: D521_0264

3. 2,5-Diamino-6-hydroxy-4-(5-phosphoribosylamino)-pyrimidine 2-aminohydrolase, EC 3.5.4.26
   H(+) + H2O + 2,5-diamino-4-hydroxy-6-(5-phosphonatoribosylamino)pyrimidine(3-) <=> NH4(+) + 5-amino-6-(5-phospho-D-ribosylamino)uracil  (intracellular)
   Genes: D521_0270

4. 5-amino-6-(5-phosphoribitylamino)uracil:NADP+ 1'-oxidoreductase, EC 1.1.1.193
   H(+) + 5-amino-6-(5-phospho-D-ribosylamino)uracil + NADPH <=> 5-amino-6-(5-phospho-D-ribitylamino)uracil + NADP(+)  (intracellular)
   Genes: D521_0270

5. D-ribulose 5-phosphate formate-lyase (L-3,4-dihydroxybutan-2-one 4-phosphate-forming), EC 4.1.99.12
   H(+) + 1-deoxy-L-glycero-tetrulose 4-phosphate + formate <=> D-ribulose 5-phosphate(2-)  (intracellular)
   Genes: D521_0264

6. ATP:riboflavin 5'-phosphotransferase, EC 2.7.1.26
   H(+) + flavin mononucleotide + ADP <=> riboflavin + ATP  (intracellular)
   Genes: D521_1724

7. 6,7-Dimethyl-8-(1-D-ribityl)lumazine:6,7-dimethyl-8-(1-D-ribityl)lumazine 2,3-butanediyltransferase, EC 2.5.1.9
   H(+) + riboflavin + 5-amino-6-(D-ribitylamino)uracil <=> H(+) + 2 6,7-dimethyl-8-(1-D-ribityl)lumazine  (intracellular)
   Genes: D521_0271

8. 5-amino-6-(D-ribitylamino)uracil butanedionetransferase, EC 2.5.1.78, 2.5.1.9
   H(+) + 6,7-dimethyl-8-(1-D-ribityl)lumazine + 2 H2O + phosphate <=> H(+) + 1-deoxy-L-glycero-tetrulose 4-phosphate + 5-amino-6-(D-ribitylamino)uracil  (intracellular)
   Genes: D521_0263

9. CTP:riboflavin 5'-phosphotransferase, EC 2.7.1.161
   H(+) + CDP + flavin mononucleotide <=> riboflavin + CTP(3-)  (intracellular)
   Genes: D521_1724

Genes: D521_0264, D521_1724, D521_0270, D521_0263, D521_0271

Subsystem: Riboflavin metabolism